Protein translocation > endoplasmic reticulum > co-translational insertion system
Zoysia japonica ssp. nagirizaki, MapMan bin assignment (PLAZA 5.0)

Identifier: 23.3.1
Parent bin: Protein translocation > endoplasmic reticulum
Child terms with annotated genes: Protein translocation > endoplasmic reticulum > co-translational insertion system > SRP (signal recognition particle) complex (8); Protein translocation > endoplasmic reticulum > co-translational insertion system > SRP (signal recognition particle) receptor complex (4); Protein translocation > endoplasmic reticulum > co-translational insertion system > Sec61 subcomplex (6); Protein translocation > endoplasmic reticulum > co-translational insertion system > accessory component Sec62 (2); Protein translocation > endoplasmic reticulum > co-translational insertion system > accessory component Sec63 (2); Protein translocation > endoplasmic reticulum > co-translational insertion system > accessory component TPR7 (3)

Protein translocation > endoplasmic reticulum > co-translational insertion system > SRP (signal recognition particle) complex (8):
Zjn_sc00004.1.g10440.1.sm.mkhc, Zjn_sc00009.1.g04010.1.sm.mkhc, Zjn_sc00009.1.g10400.1.sm.mkhc, Zjn_sc00023.1.g03650.1.am.mkhc, Zjn_sc00040.1.g01340.1.am.mkhc, Zjn_sc00050.1.g02760.1.am.mkhc, Zjn_sc00061.1.g01470.1.am.mkhc, Zjn_sc00093.1.g00610.1.sm.mkhc

Protein translocation > endoplasmic reticulum > co-translational insertion system > SRP (signal recognition particle) receptor complex (4):
- Zjn_sc00002.1.g02680.1.sm.mkhc
- Zjn_sc00002.1.g17470.1.sm.mkhc
- Zjn_sc00003.1.g08340.1.sm.mkhc
- Zjn_sc00003.1.g15260.1.sm.mkhc

Protein translocation > endoplasmic reticulum > co-translational insertion system > Sec61 subcomplex (6):
- Zjn_sc00045.1.g02760.1.am.mkhc
- Zjn_sc00014.1.g05220.1.sm.mkhc
- Zjn_sc00086.1.g03010.1.am.mkhc
- Zjn_sc00003.1.g08300.1.sm.mkhc
- Zjn_sc00031.1.g00120.1.sm.mk
- Zjn_sc00069.1.g00120.1.sm.mkhc

Protein translocation > endoplasmic reticulum > co-translational insertion system > accessory component Sec62 (2):
- Zjn_sc01194.1.g00010.1.sm.mkhc
- Zjn_sc00017.1.g06110.1.sm.mkhc

Protein translocation > endoplasmic reticulum > co-translational insertion system > accessory component Sec63 (2):
- Zjn_sc00006.1.g06900.1.sm.mkhc
- Zjn_sc00227.1.g00040.1.am.mkhc

Protein translocation > endoplasmic reticulum > co-translational insertion system > accessory component TPR7 (3):
Zjn_sc00051.1.g01840.1.sm.mkhc, Zjn_sc00216.1.g00010.1.sm.mkhc, Zjn_sc00030.1.g03520.1.sm.mkhc
